Lysine biosynthesis in Thermosphaera aggregans DSM 11486

Genome GCF_000092185.1 (Crenarchaeota); 3 of 12 orthologous groups present.

- ARO8, 2-aminoadipate aminotransferase (COG1167; EC 2.6.1.39): TAGG_RS02190 (WP_013129303.1, 407 aa), TAGG_RS03440 (WP_052891678.1, 406 aa)
- LysX, LysW-2-aminoadipate ligase (COG0189; EC 6.3.2.43): TAGG_RS05035 (WP_013129875.1, 296 aa)
- Saccharopine reductase, EC 1.5.1.10 (COG1748): TAGG_RS00115 (WP_013128896.1, 364 aa)
Not found in this genome: MetL1 (COG0527), Asd (COG0136), DapA (COG0329), DapB (COG0289), DapD (COG2171), AbgB (COG1473), DapF (COG0253), LysA (COG0019), Lys2b (COG3320)
